Aeromonas_bestiarum_S6_bc6_testmultiplegenomes (TheMEMOLab/SalmonMicrobialGenomeAtlas_SMGA): genome-scale metabolic model of Aeromonas bestiarum
File Aeromonas_bestiarum_S6_bc6_testmultiplegenomes.mat in the GitHub repository TheMEMOLab/SalmonMicrobialGenomeAtlas_SMGA.
Created by DEMETER, Molecular Systems Physiology group

The model has 1339 reactions, 1138 metabolites and 1084 genes. Metabolites by compartment: cytosol 1022, extracellular space 116.

Subsystems (reactions, genes):
- Glycerophospholipid metabolism: 152, 27
- Transport, extracellular: 142, 215
- Exchange/demand reaction: 125, 105
- Nucleotide interconversion: 84, 60
- Fatty acid synthesis: 82, 27
- Glycolysis/gluconeogenesis: 38, 42
- Cell wall biosynthesis: 33, 26
- Valine, leucine, and isoleucine metabolism: 32, 32
- Lipopolysaccharide biosynthesis: 30, 21
- Methionine and cysteine metabolism: 25, 27
- Glycine, serine, alanine, and threonine metabolism: 24, 34
- Folate metabolism: 23, 23
- Pyrimidine synthesis: 23, 11
- Ubiquinone and other terpenoid-quinone biosynthesis: 22, 17
- Pyruvate metabolism: 22, 44
- NAD metabolism: 21, 22
- Arginine and proline metabolism: 20, 19
- Reactions with no subsystem: 20, 55
- Pentose phosphate pathway: 19, 16
- Citric acid cycle: 18, 22
- Peptide metabolism: 18, 6
- Starch and sucrose metabolism: 16, 8
- Histidine metabolism: 15, 15
- Vitamin B6 metabolism: 14, 12
- Fatty acid oxidation: 14, 10
- Purine synthesis: 14, 12
- Pyrimidine catabolism: 13, 13
- Vitamin B12 metabolism: 13, 7
- Terpenoid backbone biosynthesis: 13, 8
- Phenylalanine metabolism: 13, 20
- Pentose and glucuronate interconversions: 12, 11
- CoA synthesis: 12, 8
- Purine catabolism: 12, 19
- Vitamin B2 metabolism: 12, 18
- Fructose and mannose metabolism: 12, 11
- Aminosugar metabolism: 11, 16
- Alanine and aspartate metabolism: 11, 21
- Tryptophan metabolism: 10, 11
- Glutamate metabolism: 10, 21
- Lysine metabolism: 10, 8
- Tyrosine metabolism: 9, 12
- Heme synthesis: 9, 11
- Butanoate metabolism: 8, 10
- Glutathione metabolism: 8, 12
- Propanoate metabolism: 8, 14
- Urea cycle: 7, 18
- Thiamine metabolism: 7, 4
- Galactose metabolism: 7, 9
- Biotin metabolism: 6, 6
- Sulfur metabolism: 6, 9
- Glyoxylate and dicarboxylate metabolism: 5, 10
- Beta-alanine metabolism: 4, 7
- Nucleotide salvage pathway: 4, 4
- Cholesterol metabolism: 4, 3
- Unassigned: 4, 3
- Oxidative phosphorylation: 3, 4
- Methane metabolism: 3, 2
- Nucleotide sugar metabolism: 3, 7
- Nitrogen metabolism: 3, 2
- Inositol phosphate metabolism: 3, 1
- ROS detoxification: 3, 4
- Tetrahydrobiopterin metabolism: 2, 2
- Histone phosphorylation: 2, 3
- Others: 2, 2
- Selenoamino acid metabolism: 2, 2
- Aminobenzoate degradation: 1, 2
- Miscellaneous: 1, 2
- Inorganic ion metabolism: 1, 1
- Geraniol degradation: 1, 1
- Biosynthesis of siderophore group nonribosomal peptides: 1, 4
- Benzoate degradation: 1, 2
- Lipoate metabolism: 1, 2